# Quorum sensing - Vibrio iocasae
KEGG pathway vic02024
Organism: Vibrio iocasae (Prokaryotes > Bacteria > other Gammaproteobacteria > Vibrio)
The steps and any description are KEGG's general ones. This genome's genes are matched to them by orthology.
Only part of this genome's gene assignments is listed here.
Class: Cellular Processes > Cellular community - prokaryotes

[Interactions and regulation (reference wiring, genes placed by orthology)]
SNR28_18560 [crp] induces expression of zur.

[Genes]
ribA (SNR28_18905): GTP cyclohydrolase II [K01497; EC 3.5.4.25]
SNR28_11195: long-chain fatty acid--CoA ligase [K01897; EC 6.2.1.3]
SNR28_01705: ABC transporter substrate-binding protein [K01999]
secA (SNR28_23825): preprotein translocase subunit SecA [K03070; EC 7.4.2.8]
secB (SNR28_25240): preprotein translocase subunit SecB [K03071]
secE (SNR28_25590): preprotein translocase subunit SecE [K03073]
secG (SNR28_23055): preprotein translocase subunit SecG [K03075]
secY (SNR28_10765): preprotein translocase subunit SecY [K03076]
ffh (SNR28_23665): signal recognition particle subunit SRP54 [K03106; EC 3.6.5.4]
ftsY (SNR28_26060): fused signal recognition particle receptor [K03110]
yajC (SNR28_12345): preprotein translocase subunit YajC [K03210]
yidC (SNR28_26785): YidC/Oxa1 family membrane protein insertase [K03217]
hfq (SNR28_25005): host factor-I protein [K03666]
zur (SNR28_24910): Fur family transcriptional regulator, zinc uptake regulator [K09823]
oppF (SNR28_20690): oligopeptide transport system ATP-binding protein [K10823]
luxO (SNR28_20750): two-component system, repressor protein LuxO [K10912]
SNR28_18560: Crp/Fnr family transcriptional regulator [K10914]
ribD (SNR28_12950): diaminohydroxyphosphoribosylaminopyrimidine deaminase / 5-amino-6-(5-phosphoribosylamino)uracil reductase [K11752; EC 3.5.4.26, 1.1.1.193]
oppB (SNR28_20705): oligopeptide transport system permease protein [K15581]
oppC (SNR28_20700): oligopeptide transport system permease protein [K15582]
SNR28_16540: TolC family protein [K18139]
uhpB (SNR28_12560): two-component system, NarL family, sensor histidine kinase FusK [K20263; EC 2.7.13.3]
SNR28_20070: APC family permease [K20265]
SNR28_02655: acyl homoserine lactone synthase [K22954; EC 2.3.1.184]
